MapMan bin: Protein translocation > chloroplast > outer envelope TOC translocation system > translocation channel (Toc75-III)
Species: Cucumis sativus L.
Database: MapMan bin assignment (PLAZA 5.0)
Identifier: 23.1.2.1
Parent bin: Protein translocation > chloroplast > outer envelope TOC translocation system

Genes assigned to this bin (1):
- CsaV3_1G034510
